Glutathione metabolism - Streptococcus anginosus SA1
KEGG pathway sans00480
Organism: Streptococcus anginosus SA1 (Prokaryotes > Bacteria > Bacilli > Streptococcus)
Projected from a reference pathway through KEGG orthologs, so not all of it need apply to this organism.
Class: Metabolism > Metabolism of other amino acids

## Glutathione biosynthesis, glutamate => glutathione (module M00118, partly present)
1) L-Glutamate => gamma-L-Glutamyl-L-cysteine. ATP + L-Glutamate + L-Cysteine <=> ADP + Orthophosphate + gamma-L-Glutamyl-L-cysteine (R00894, EC 6.3.2.2). Catalysed by glutamate---cysteine ligase: DK43_01195.
2) gamma-L-Glutamyl-L-cysteine => Glutathione. ATP + gamma-L-Glutamyl-L-cysteine + Glycine <=> ADP + Orthophosphate + Glutathione (R00497, EC 6.3.2.3). Catalysed by glutamate---cysteine ligase / glutathione synthase: DK43_01195.

## Further reactions
- NADPH + Glutathione disulfide => NADP+ + Glutathione. 2 Glutathione + NADP+ <=> Glutathione disulfide + NADPH + H+ (R00115, EC 1.8.1.7). Catalysed by glutathione reductase (NADPH): DK43_04320.
- Cys-Gly => Glycine + L-Cysteine. Cys-Gly + H2O <=> L-Cysteine + Glycine (R00899, EC 3.4.11.2). Catalysed by aminopeptidase N: DK43_04240.
- R-S-Cysteinylglycine => S-Substituted L-cysteine + Glycine. R-S-Cysteinylglycine + H2O <=> S-Substituted L-cysteine + Glycine (R04951, EC 3.4.11.2). Catalysed by aminopeptidase N: DK43_04240.
- NADP+ => NADPH. Isocitrate + NADP+ <=> 2-Oxoglutarate + CO2 + NADPH + H+ (R00267, EC 1.1.1.42). Catalysed by isocitrate dehydrogenase: DK43_07450.
- NADP+ => NADPH. 6-Phospho-D-gluconate + NADP+ <=> D-Ribulose 5-phosphate + CO2 + NADPH + H+ (R01528, EC 1.1.1.44). Catalysed by 6-phosphogluconate dehydrogenase: DK43_02695.
- NADP+ => NADPH. beta-D-Glucose 6-phosphate + NADP+ <=> D-Glucono-1,5-lactone 6-phosphate + NADPH + H+ (R02736, EC 1.1.1.363, 1.1.1.49). Catalysed by glucose-6-phosphate 1-dehydrogenase: DK43_06685.
